Disease: congenital nongoitrous hypothyroidism 7
Species: Mus musculus
Database: Rat Genome Database disease ontology annotations
Description: A congenital hypothyroidism characterized by normal-to-low T4 and normal-to-high thyrotropin levels, with reduced or absent pituitary responsiveness to thyrotropin-releasing hormone that has material basis in homozygous or compound heterozygous mutation in the TRHR gene on chromosome 8q23.1.
Identifier: DOID:0111836
Synonyms: central hypothyroidism due to TRH receptor deficiency; CHNG7; generalized thyrotropin-releasing hormone resistance; resistance to thyrotropin-releasing hormone syndrome; TRH resistance syndrome; TRHR-RELATED CONDITION
Parent terms: is a autosomal recessive disease; is a Congenital Nongoitrous Hypothyroidism
Evidence codes: ISO sequence orthology

Genes annotated directly (1):
- Trhr (thyrotropin releasing hormone receptor): ISO from OMIM; ISO from ClinVar PMID:19213692
